Cellular respiration > oxidative phosphorylation > ATP synthase complex > assembly > chaperone (ATP10)
Acer truncatum, MapMan bin assignment (PLAZA 5.0)

Identifier: 2.4.6.3.1
Parent bin: Cellular respiration > oxidative phosphorylation > ATP synthase complex > assembly

Genes assigned to this bin (1):
- Atru.chr3.3432
